# Protein biosynthesis > mRNA quality control > Exon Junction complex (EJC) > peripheral components

Organism: Schrenkiella parvula
Source: MapMan bin assignment (PLAZA 5.0)

Protein biosynthesis > mRNA quality control > Exon Junction complex (EJC) > peripheral components > component RNPS1 (1):
Sp1g14750

Protein biosynthesis > mRNA quality control > Exon Junction complex (EJC) > peripheral components > component SRm160 (1):
- Sp4g12020

Protein biosynthesis > mRNA quality control > Exon Junction complex (EJC) > peripheral components > component PYM (1):
- Sp1g10030

Protein biosynthesis > mRNA quality control > Exon Junction complex (EJC) > peripheral components > component ACINUS (1):
- Sp7g36210

Protein biosynthesis > mRNA quality control > Exon Junction complex (EJC) > peripheral components > component PININ (1):
- Sp1g13510

Identifier: 17.3.1.2
Parent bin: Protein biosynthesis > mRNA quality control > Exon Junction complex (EJC)
Child terms with annotated genes: Protein biosynthesis > mRNA quality control > Exon Junction complex (EJC) > peripheral components > component RNPS1 (1); Protein biosynthesis > mRNA quality control > Exon Junction complex (EJC) > peripheral components > component SRm160 (1); Protein biosynthesis > mRNA quality control > Exon Junction complex (EJC) > peripheral components > component PYM (1); Protein biosynthesis > mRNA quality control > Exon Junction complex (EJC) > peripheral components > component ACINUS (1); Protein biosynthesis > mRNA quality control > Exon Junction complex (EJC) > peripheral components > component PININ (1)
